Folate biosynthesis in Halalkalibacter krulwichiae AM31D

Genome GCF_002109385.1 (Bacilli); 8 of 9 orthologous groups present.

- FolE2, GTP cyclohydrolase II (COG1469; EC 3.5.4.16): BkAM31D_RS05580 (WP_066153928.1, 294 aa)
  GTP + H2O = 7,8-dihydroneopterin 3'-triphosphate + formate + H(+)
- NIF3, GTP cyclohydrolase II (COG0327; EC 3.5.4.16): BkAM31D_RS05025 (WP_066155381.1, 373 aa)
  GTP + H2O = 7,8-dihydroneopterin 3'-triphosphate + formate + H(+)
- PhoA, Alkaline phosphatase (COG1785; EC 3.1.3.1): BkAM31D_RS17805 (WP_066156223.1, 441 aa), BkAM31D_RS21095 (WP_066160123.1, 443 aa)
  a phosphate monoester + H2O = an alcohol + phosphate
- FolB, Dihydroneopterin aldolase (COG1539; EC 4.1.2.25): BkAM31D_RS00455 (WP_066159698.1, 120 aa)
  7,8-dihydroneopterin = 6-hydroxymethyl-7,8-dihydropterin + glycolaldehyde
- FolK, 7,8-dihydro-6-hydroxymethylpterin-pyrophosphokinase (COG0801; EC 2.7.6.3): BkAM31D_RS00460 (WP_066159694.1, 187 aa)
  6-hydroxymethyl-7,8-dihydropterin + ATP = (7,8-dihydropterin-6-yl)methyl diphosphate + AMP + H(+)
- FolP, Dihydropteroate synthase (COG0294; EC 2.5.1.15): BkAM31D_RS00450 (WP_066159701.1, 278 aa)
  (7,8-dihydropterin-6-yl)methyl diphosphate + 4-aminobenzoate = 7,8-dihydropteroate + diphosphate
- FolC, Folylpolyglutamate synthase/Dihydrofolate synthase (COG0285; EC 6.3.2.12;EC 6.3.2.17): BkAM31D_RS01645 (WP_066158630.1, 452 aa), BkAM31D_RS16645 (WP_066153148.1, 435 aa)
  7,8-dihydropteroate + L-glutamate + ATP = 7,8-dihydrofolate + ADP + phosphate + H(+); (6S)-5,6,7,8-tetrahydrofolyl-(gamma-L-Glu)(n) + L-glutamate + ATP = (6S)-5,6,7,8-tetrahydrofolyl-(gamma-L-Glu)(n+1) + ADP + phosphate + H(+)
- FolA, Dihydrofolate reductase (COG0262; EC 1.5.1.3): BkAM31D_RS18385 (WP_066156525.1, 160 aa)
  (6S)-5,6,7,8-tetrahydrofolate + NADP(+) = 7,8-dihydrofolate + NADPH + H(+)
Not found in this genome: FolE (COG0302)
